Terpenoid biosynthesis in Melanomma pulvis-pyrius CBS 109.77

Class: Secondary metabolite biosynthesis. Proteins placed by automatic annotation (unreviewed entries).

Member: 4-hydroxybenzoate polyprenyltransferase (EC 2.5.1.39). Genes: K505DRAFT_324618 (A0A6A6XE30)
  an all-trans-polyprenyl diphosphate + 4-hydroxybenzoate = a 4-hydroxy-3-(all-trans-polyprenyl)benzoate + diphosphate [RHEA:44504]
Other members. Genes: K505DRAFT_342056 (A0A6A6WW69)
